Tyrosine, Tryptophan, and Phenylalanine Metabolism in Tistrella mobilis KA081020 065
Subsystem of EMBL GEMs Tistrella mobilis KA081020 065, a genome-scale metabolic model of Tistrella mobilis KA081020 065. It holds 20 reactions and 32 genes.
The model file names no subsystems; reactions are grouped by the subsystem or pathway that their identifiers have in BiGG, VMH, KEGG or MetaCyc, so a group may be only a fragment of its pathway.

reaction | equation | compartment | EC | gene rule | PMID
DDPA: 3-deoxy-D-arabino-heptulosonate 7-phosphate synthetase | D-Erythrose 4-phosphate + H2O + Phosphoenolpyruvate => 2-Dehydro-3-deoxy-D-arabino-heptonate 7-phosphate + Phosphate | cytosol | 2.5.1.54 | K6J18_RS13465 | -
DHQS: 3-dehydroquinate synthase | 2-Dehydro-3-deoxy-D-arabino-heptonate 7-phosphate => 3-Dehydroquinate + Phosphate | cytosol | 4.2.3.4 | WP_014743863.1 | -
DHQTi: 3-dehydroquinate dehydratase, irreversible | 3-Dehydroquinate => 3-Dehydroshikimate + H2O | cytosol | 4.2.1.10 | aroQ | -
SHK3Dr: Shikimate dehydrogenase | 3-Dehydroshikimate + H+ + Nicotinamide adenine dinucleotide phosphate - reduced <=> Nicotinamide adenine dinucleotide phosphate + Shikimate | cytosol | 1.1.1.282 | WP_014746917.1 | -
SHKK: Shikimate kinase | ATP + Shikimate => ADP + H+ + Shikimate 5-phosphate | cytosol | 2.7.1.71 | WP_014743864.1 | -
PSCVT: 3-phosphoshikimate 1-carboxyvinyltransferase | Phosphoenolpyruvate + Shikimate 5-phosphate <=> 5-O-(1-Carboxyvinyl)-3-phosphoshikimate + Phosphate | cytosol | 2.5.1.19 | WP_014746734.1 | -
CHORS: Chorismate synthase | 5-O-(1-Carboxyvinyl)-3-phosphoshikimate => Chorismate + Phosphate | cytosol | 4.2.3.5 | WP_014744501.1 | -
ANS: Anthranilate synthase | Chorismate + L-Glutamine => Anthranilate + L-Glutamate + H+ + Pyruvate | cytosol | 4.1.3.27 | WP_014744776.1 or WP_014745275.1 or WP_014746393.1 or (WP_014745269.1 and WP_014745275.1) | -
ANPRT: Anthranilate phosphoribosyltransferase | Anthranilate + 5-Phospho-alpha-D-ribose 1-diphosphate => Diphosphate + N-(5-Phospho-D-ribosyl)anthranilate | cytosol | 2.4.2.18 | WP_014745275.1 or WP_014745276.1 | -
PRAIi: Phosphoribosylanthranilate isomerase (irreversible) | N-(5-Phospho-D-ribosyl)anthranilate => 1-(2-Carboxyphenylamino)-1-deoxy-D-ribulose 5-phosphate | cytosol | 5.3.1.24 | WP_014746748.1 | -
IGPS: Indole-3-glycerol-phosphate synthase | 1-(2-Carboxyphenylamino)-1-deoxy-D-ribulose 5-phosphate + H+ => C'-(3-Indolyl)-glycerol 3-phosphate + CO2 + H2O | cytosol | 4.1.1.48 | WP_014745277.1 | -
TRPS1: Tryptophan synthase (indoleglycerol phosphate) | C'-(3-Indolyl)-glycerol 3-phosphate + L-Serine => Glyceraldehyde 3-phosphate + H2O + L-Tryptophan | cytosol | 4.2.1.20 | WP_014746749.1 and WP_014746750.1 | -
TRPAS2: Tryptophanase (L-tryptophan) | H2O + L-Tryptophan <=> Indole + Ammonium + Pyruvate | cytosol | 4.1.99.1 | WP_041607622.1 | -
TRPS2: Tryptophan synthase (indole) | Indole + L-Serine => H2O + L-Tryptophan | cytosol | 4.2.1.20 | WP_014746749.1 | -
TRPS3: Tryptophan synthase (indoleglycerol phosphate) | C'-(3-Indolyl)-glycerol 3-phosphate => Glyceraldehyde 3-phosphate + Indole | cytosol | 4.2.1.20 | WP_014746750.1 | -
PHETA1: Phenylalanine transaminase | 2-Oxoglutarate + L-Phenylalanine <=> L-Glutamate + Phenylpyruvate | cytosol | 2.6.1.9 | WP_014743659.1 or WP_014745507.1 or WP_014746686.1 or WP_014746710.1 or WP_014746871.1 or WP_014747723.1 or WP_014747738.1 or WP_014748072.1 or WP_014753109.1 or WP_041607586.1 or WP_051045529.1 or WP_081599076.1 | -
TYRTA: Tyrosine transaminase | 2-Oxoglutarate + L-Tyrosine <=> 3-(4-Hydroxyphenyl)pyruvate + L-Glutamate | cytosol | 2.6.1.1, 2.6.1.5, 2.6.1.57 | WP_014743659.1 or WP_014745507.1 or WP_014747723.1 or WP_014748072.1 or WP_014753109.1 or WP_051045529.1 or WP_081599076.1 | -
CHORM: Chorismate mutase | Chorismate => Prephenate | cytosol | 5.4.99.5 | K6J18_RS00500 | -
PPND: Prephenate dehydrogenase | Nicotinamide adenine dinucleotide + Prephenate => 3-(4-Hydroxyphenyl)pyruvate + CO2 + Nicotinamide adenine dinucleotide - reduced | cytosol | 1.3.1.12 | K6J18_RS00490 or WP_014746734.1 | -
PPNDH: Prephenate dehydratase | H+ + Prephenate => CO2 + H2O + Phenylpyruvate | cytosol | 4.2.1.91 | K6J18_RS00500 or WP_014746707.1 | -